Trehalose biosynthesis in Heliorestis convoluta

Class: Glycan biosynthesis. Proteins placed by automatic annotation (unreviewed entries).

Member: trehalose-phosphatase (EC 3.1.3.12). Genes: otsB (FTV88_2430, A0A5Q2N0K0)
  alpha,alpha-trehalose 6-phosphate + H2O = alpha,alpha-trehalose + phosphate [RHEA:23420]
